Pathway: Phosphonate and phosphinate metabolism - Acipenser ruthenus (sterlet)
KEGG pathway arut00440
Organism: Acipenser ruthenus (sterlet) (Eukaryotes > Animals > Fishes > other Actinopterygii)
The steps and any description are KEGG's general ones. This genome's genes are matched to them by orthology.
Class: Metabolism > Metabolism of other amino acids

Natural products containing carbon-phosphorous bonds, so-called C-P compounds, are derivatives of phosphonate and phosphinate with substitution of alkyl group for hydrogen of phosphorus-hydrogen bonds. C-P compounds have been found in many organisms, but only protists and bacteria, mostly Actinobacteria, have biosynthetic capacity. A common reaction in the biosynthetic pathway is C-P bond forming reaction from phosphoenolpyruvate (PEP) to phosphonopyruvate (PnPy) catalyzed by PEP phosphomutase. 2-Aminoethylphosphonate (AEP) is the most abundant C-P compound in the natural world. AEP derivatives include phosphonoprotein, phosphonoglycan, and phosphonolipid. Other known C-P compounds are bioactive substances used in medicine (antibiotics) and agriculture (herbicide) such as fosfomycin, FR-33289, rhizocticin, and bialaphos.

## Reactions
* 2-Aminoethylphosphonate => CMP-2-aminoethylphosphonate. CTP + 2-Aminoethylphosphonate <=> Diphosphate + CMP-2-aminoethylphosphonate (R04247, EC 2.7.7.14). Catalysed by ethanolamine-phosphate cytidylyltransferase: 117398529, 117398562, pcyt2 (117423707), 117424493.
* CMP-2-aminoethylphosphonate => Diacylglyceryl-2-aminoethylphosphonate. CMP-2-aminoethylphosphonate + 1,2-Diacyl-sn-glycerol <=> CMP + Diacylglyceryl-2-aminoethylphosphonate (R04920, EC 2.7.8.1). Catalysed by ethanolaminephosphotransferase: 117394999, 117402318, 117411482; choline/ethanolamine phosphotransferase: 117397021, 117427079.
* N-Trimethyl-2-aminoethylphosphonate => CMP-N-trimethyl-2-aminoethylphosphonate. CTP + N-Trimethyl-2-aminoethylphosphonate <=> Diphosphate + CMP-N-trimethyl-2-aminoethylphosphonate (R02590, EC 2.7.7.15). Catalysed by choline-phosphate cytidylyltransferase: 117406080, 117407490, 117417352, 117423511.
* CMP-N-trimethyl-2-aminoethylphosphonate => Diacylglyceryl-N-trimethyl-2-aminoethylphosphonate. CMP-N-trimethyl-2-aminoethylphosphonate + 1,2-Diacyl-sn-glycerol <=> CMP + Diacylglyceryl-N-trimethyl-2-aminoethylphosphonate (R04922, EC 2.7.8.2). Catalysed by diacylglycerol cholinephosphotransferase: 117415823, chpt1 (117419549); choline/ethanolamine phosphotransferase: 117397021, 117427079.
